Peptidoglycan biosynthesis in unclassified Clostridiales 5 (metagenomic species pangenome msp_0723)
Subsystem of Gut microbiome atlas model msp_0723, a genome-scale metabolic model of unclassified Clostridiales 5 (metagenomic species pangenome msp_0723). It holds 9 reactions.
The model file names no subsystems; reactions are grouped by the subsystem or pathway that their identifiers have in BiGG, VMH, KEGG or MetaCyc, so a group may be only a fragment of its pathway.

reaction | equation | compartment | EC | gene rule | PMID
UDP-N-acetylmuramoyl-L-alanyl-D-glutamyl-L-lysine:alanyl-D-alanine | ATP + Ala-Ala + UDP-N-acetylmuramoyl-L-alanyl-D-glutamyl-L-lysine → ADP + Phosphate + H+ + UDP-N-acetylmuramoyl-L-alanyl-D-glutamyl-L-lysyl-D-alanyl-D-alanine | cytosol | 6.3.2.10 | - | -
UDP-N-acetylmuramoyl-L-alanyl-D-glutamyl-L-lysine:alanyl-D-alanine | ATP + Ala-Ala + UDP-N-acetylmuramoyl-L-alanyl-gamma-D-glutamyl-L-lysine → ADP + Phosphate + H+ + UDPMurAc(oyl-L-Ala-D-gamma-Glu-L-Lys-D-Ala-D-Ala) | cytosol | 6.3.2.10 | - | -
UDPMurAc(oyl-L-Ala-D-gamma-Glu-L-Lys-D-Ala-D-Ala):undecaprenyl- | Undecaprenylphosphate + UDPMurAc(oyl-L-Ala-D-gamma-Glu-L-Lys-D-Ala-D-Ala) ⇌ UMP + MurAc(oyl-L-Ala-D-gamma-Glu-L-Lys-D-Ala-D-Ala)-diphospho- undecaprenol | cytosol | 2.7.8.13 | - | -
UDPMurAc(oyl-L-Ala-D-gamma-Glu-L-Lys-D-Ala-D-Ala):undecaprenyl- | Undecaprenylphosphate + UDP-N-acetylmuramoyl-L-alanyl-D-glutamyl-6-carboxy-L-lysyl-D-alanyl- D-alanine ⇌ UMP + Undecaprenyl-diphospho-N-acetylmuramoyl-L-alanyl-D-glutamyl-meso-2-6-diaminopimeloyl-D-alanyl-D-alanine | cytosol | 2.7.8.13 | - | -
UDP-N-acetylglucosamine-N-acetylmuramyl-(pentapeptide)pyrophosphoryl-undecaprenol N-acetylglucosamine transferase | UDP-N-acetylglucosamine + Undecaprenyl-diphospho-N-acetylmuramoyl-L-alanyl-D-glutamyl-meso-2-6-diaminopimeloyl-D-alanyl-D-alanine ⇌ UDP + Undecaprenyl-diphospho-N-acetylmuramoyl--N-acetylglucosamine-L-ala-D-glu-meso-2-6-diaminopimeloyl-D-ala-D-ala | cytosol | 2.4.1.227 | - | -
UDP-N-acetylglucosamine-N-acetylmuramyl-(pentapeptide)pyrophosphoryl-undecaprenol N-acetylglucosamine transferase | UDP-N-acetylglucosamine + MurAc(oyl-L-Ala-D-gamma-Glu-L-Lys-D-Ala-D-Ala)-diphospho- undecaprenol ⇌ UDP + Undecaprenyl-diphospho-N-acetylmuramoyl-(N-acetylglucosamine)-L-alanyl-gamma-D-glutamyl-L-lysyl-D-alanyl-D-alanine | cytosol | 2.4.1.227 | - | -
Undecaprenyl-diphospho-N-acetylmuramoyl-(N-acetylglucosamine)- | ATP + NH3 + Undecaprenyl-diphospho-N-acetylmuramoyl-(N-acetylglucosamine)-L-alanyl-gamma-D-glutamyl-L-lysyl-D-alanyl-D-alanine → ADP + Phosphate + H+ + Undecaprenyl-diphospho-N-acetylmuramoyl-(N-acetylglucosamine)-L-alanyl-D-isoglutaminyl-L-lysyl-D-alanyl-D-alanine | cytosol | 6.3.1.2 | - | -
glycyl-tRNA:undecaprenyl-diphospho-N-acetylmuramoyl-(N-acetylglucosamine)-L-alanyl-D-isoglutaminyl-L-lysyl-D-alanyl-D-alanine N6-glycyltransferase | Undecaprenyl-diphospho-N-acetylmuramoyl-(N-acetylglucosamine)-L-alanyl-D-isoglutaminyl-L-lysyl-D-alanyl-D-alanine + Glycyl-tRNA(Gly) ⇌ tRNA(Gly) + Und-PP-MurNAc-(GlcNAc)-L-Ala-D-isoglutaminyl-L-Lys-(Gly)-D-Ala-D-Ala | cytosol | 2.3.2.- | - | -
Undecaprenyl-diphosphate phosphohydrolase | H2O + Bactoprenyl diphosphate → Phosphate + H+ + Undecaprenylphosphate | cytosol | 3.6.1.27 | - | -